Organism: Streptomyces cahuitamycinicus. Proteins placed by automatic annotation (unreviewed entries).

Sub-pathway: pyridoxine 5'-phosphate from D-erythrose 4-phosphate
Step 3 of 5: phosphoserine transaminase (EC 2.6.1.52). Genes: serC (C1J00_05320, A0A2N8TW65)
  4-(phosphooxy)-L-threonine + 2-oxoglutarate = (R)-3-hydroxy-2-oxo-4-phosphooxybutanoate + L-glutamate [RHEA:16573]
  O-phospho-L-serine + 2-oxoglutarate = 3-phosphooxypyruvate + L-glutamate [RHEA:14329]

Pathway: pyridoxine 5'-phosphate biosynthesis (cofactor biosynthesis) in Streptomyces cahuitamycinicus.
